Alpha-ribazole biosynthesis in Malikia spinosa

Class: Nucleoside biosynthesis. Proteins placed by automatic annotation (unreviewed entries).

Sub-pathway: alpha-ribazole from 5,6-dimethylbenzimidazole
Step 1 of 2: nicotinate-nucleotide--dimethylbenzimidazole phosphoribosyltransferase (EC 2.4.2.21). Genes: cobT (C6P61_14765, A0A2S9KBD2)
  5,6-dimethylbenzimidazole + nicotinate beta-D-ribonucleotide = alpha-ribazole 5'-phosphate + nicotinate + H(+) [RHEA:11196]
